Thiamine diphosphate biosynthesis in Arthrobacter psychrolactophilus

Class: Cofactor biosynthesis. Proteins placed by automatic annotation (unreviewed entries).

Sub-pathway: 4-amino-2-methyl-5-diphosphomethylpyrimidine from 5-amino-1-(5-phospho-D-ribosyl)imidazole
Step 2 of 3: hydroxymethylpyrimidine kinase (EC 2.7.1.49); phosphooxymethylpyrimidine kinase (EC 2.7.4.7). Genes: thiD (CVS30_11575, A0A2V5IVN7)
  4-amino-5-hydroxymethyl-2-methylpyrimidine + ATP = 4-amino-2-methyl-5-(phosphooxymethyl)pyrimidine + ADP + H(+) [RHEA:23096]
  4-amino-2-methyl-5-(phosphooxymethyl)pyrimidine + ATP = 4-amino-2-methyl-5-(diphosphooxymethyl)pyrimidine + ADP [RHEA:19893]

Sub-pathway: thiamine phosphate from 4-amino-2-methyl-5-diphosphomethylpyrimidine and 4-methyl-5-(2-phosphoethyl)-thiazole
Step 1 of 1: thiamine phosphate synthase (EC 2.5.1.3). Genes: thiE (CVS30_17055, A0A2V5JJ74)
  2-[(2R,5Z)-2-carboxy-4-methylthiazol-5(2H)-ylidene]ethyl phosphate + 4-amino-2-methyl-5-(diphosphooxymethyl)pyrimidine + 2 H(+) = thiamine phosphate + CO2 + diphosphate [RHEA:47844]
  2-(2-carboxy-4-methylthiazol-5-yl)ethyl phosphate + 4-amino-2-methyl-5-(diphosphooxymethyl)pyrimidine + 2 H(+) = thiamine phosphate + CO2 + diphosphate [RHEA:47848]
  4-methyl-5-(2-phosphooxyethyl)-thiazole + 4-amino-2-methyl-5-(diphosphooxymethyl)pyrimidine + H(+) = thiamine phosphate + diphosphate [RHEA:22328]

Sub-pathway: thiamine diphosphate from thiamine phosphate
Step 1 of 1: thiamine-phosphate kinase (EC 2.7.4.16). Genes: thiL (CVS30_12545, A0A2V5IRP8)
  thiamine phosphate + ATP = thiamine diphosphate + ADP [RHEA:15913]

Not placed at a step:
Member: pyridoxal kinase (EC 2.7.1.35). Genes: CVS30_00740 (A0A2V5JA08)
  pyridoxal + ATP = pyridoxal 5'-phosphate + ADP + H(+) [RHEA:10224]
Member: glycine oxidase (EC 1.4.3.19). Genes: thiO (CVS30_17050, A0A2V5IKL9)
  glycine + O2 + H2O = glyoxylate + H2O2 + NH4(+) [RHEA:11532]
Member: phosphomethylpyrimidine synthase (EC 4.1.99.17). Genes: thiC (CVS30_12330, A0A2V5IV72)
  5-amino-1-(5-phospho-beta-D-ribosyl)imidazole + S-adenosyl-L-methionine = 4-amino-2-methyl-5-(phosphooxymethyl)pyrimidine + CO + 5'-deoxyadenosine + formate + L-methionine + 3 H(+) [RHEA:24840]
Member: thiazole synthase (EC 2.8.1.10). Genes: thiG (CVS30_17040, A0A2V5ISP0)
  [ThiS sulfur-carrier protein]-C-terminal-Gly-aminoethanethioate + 2-iminoacetate + 1-deoxy-D-xylulose 5-phosphate = [ThiS sulfur-carrier protein]-C-terminal Gly-Gly + 2-[(2R,5Z)-2-carboxy-4-methylthiazol-5(2H)-ylidene]ethyl phosphate + 2 H2O + H(+) [RHEA:26297]
